hydroxylated mugineic acid phytosiderophore biosynthesis

Organism: Prunus persica
Source: PpersicaCyc enzyme list, placed on PMN pathways by enzyme name (computationally predicted pathway/genome database)

Reactions in order:
1. 2'-deoxymugineate + 2-oxoglutarate + dioxygen => H+ + mugineate + succinate + CO2 (EC 1.14.11.24; 1.14.11.24-RXN)
   enzyme: mugineic acid synthase, encoded by Prupe.1G354100
2. mugineate + 2-oxoglutarate + dioxygen => 3-epihydroxymugineate + succinate + CO2 (EC 1.14.11.25; RXN-7982)
   enzyme: mugineic acid,2-oxoglutarate:oxygen oxidoreductase (3-hydroxylating), encoded by Prupe.1G244600
3. 2'-deoxymugineate + 2-oxoglutarate + dioxygen => 3-epihydroxy-2'-deoxymugineate + succinate + CO2 + H+ (EC 1.14.11.25; RXN-7983)
   enzyme: 2'-deoxymugineic acid,2-oxoglutarate:oxygen oxidoreductase (3-hydroxylating), encoded by Prupe.1G244600

Genes (2): Prupe.1G354100, Prupe.1G244600

Identifier: PWY-5925
Synonyms: MA biosynthesis
Pathway class: Siderophore and Metallophore Biosynthesis
Linked pathways: 2'-deoxymugineate -> 2'-deoxymugineic acid phytosiderophore biosynthesis
Expected taxonomic range: Poales
Expected taxonomic range: Poales
References: PMID 11117263, 8061321, 11346963, 9952442

Summary (from the reference record of this pathway):
Graminaceous plants use the chelating method for iron absorption also referred to as Fe(III)-phytosiderophore transport or strategy II Fe-uptake. Fe-chelating compounds are secreted into the rhizopshere, these compounds have six coordination sites (3 -COOH, 2 -NH and 1 -OH) that bind to Fe. These compounds are called mugineate family siderophores and seven compounds have been identified. Extensive biochemical and physiological studies have resulted in the entire pathway being worked out along with the corresponding genes being cloned [PMID 8061321]. Variations in the amounts of phytosiderophore secreted leading to increased tolerance in some species allows the possibility of engineering the critical enzymes into non-resistant species[PMID 11346963]. Hordeum vulgare secretes very high amounts of mugineate's including the hydroxylated ones 3-epihydroxy-2'-deoxymugineate and 3-epihydroxymugineate and is also the most resistant to Fe-deficieny [PMID 9952442].
